Glycerophospholipid metabolism in Ruoffia halotolerans

Class: Membrane lipid metabolism. Proteins placed by automatic annotation (unreviewed entries).

Member: glycerol-3-phosphate dehydrogenase [NAD(P)(+)] (EC 1.1.1.94); glycerol-3-phosphate dehydrogenase (NAD(+)) (EC 1.1.1.8). Genes: gpsA (HW423_09060, A0A839A7G4)
  sn-glycerol 3-phosphate + NAD(+) = dihydroxyacetone phosphate + NADH + H(+) [RHEA:11092]
  sn-glycerol 3-phosphate + NADP(+) = dihydroxyacetone phosphate + NADPH + H(+) [RHEA:11096]
